FMN biosynthesis in Oncorhynchus mykiss

Class: Cofactor biosynthesis. Proteins placed by automatic annotation (unreviewed entries).

Sub-pathway: FMN from riboflavin (ATP route)
Step 1 of 1: riboflavin kinase (EC 2.7.1.26). Genes: rfk (A0A060YLB4), LOC110535787 (A0A8C7Q5Q4)
  riboflavin + ATP = FMN + ADP + H(+) [RHEA:14357]
